Sucrose metabolism in Zooshikella ganghwensis

Class: Glycan biosynthesis. Proteins placed by automatic annotation (unreviewed entries).

Other members. Genes: B9G39_24925 (A0A4P9VTE4)
